2764712.3 (emmamglass/ProbioticsAndWomensHealth): Terpenoid backbone biosynthesis
Organism: Lentihominibacter faecis
13 reactions and 11 genes.
The model file names no subsystems; reactions are grouped by the subsystem or pathway that their identifiers have in BiGG, VMH, KEGG or MetaCyc, so a group may be only a fragment of its pathway.
The model names genes by KEGG entries, such as amij:EQM06_10120. These are probably homologs, not this organism's own genes.

reaction | equation | compartment | EC | gene rule | PMID
rxn28646_c: 2-C-methyl-D-erythritol 2,4-cyclodiphosphate synthase | 2-C-methyl-D-erythritol2-4-cyclodiphosphate + CMP => 2-phospho-4--cytidine5-diphospho-2-C-methyl-D-erythritol | cytosol | 4.6.1.12 | amij:EQM06_10120 | -
rxn27525_c: Cdp-Me Kinase | 4--cytidine5-diphospho-2-C-methyl-D-erythritol + ATP <=> ADP + H+ + 2-phospho-4--cytidine5-diphospho-2-C-methyl-D-erythritol | cytosol | 2.7.1.148 | abut:Ami103574_01825 | -
rxn32619_c: (E)-4-hydroxy-3-methylbut-2-en-1-yl-diphosphate:oxidized ferredoxin | 2 H+ + 2-C-methyl-D-erythritol2-4-cyclodiphosphate + 2 Reducedferredoxin <=> H2O + 1-Hydroxy-2-methyl-2-butenyl 4-diphosphate + 2 Oxidizedferredoxin | cytosol | 1.17.7.1 | amic:Ami3637_13340 | -
rxn26481_c: (E)-4-hydroxy-3-methylbut-2-en-1-yl diphosphate reductase | 1-Hydroxy-2-methyl-2-butenyl 4-diphosphate + NADH + H+ => H2O + NAD + DMAPP | cytosol | 1.17.1.2 | tfr:BR63_04245 or sth:STH1670 | -
rxn38135_c: (2E,6E)-farnesyl diphosphate synthetase | DMAPP + Isopentenyldiphosphate => PPi + H+ + Geranyldiphosphate | cytosol | 2.5.1.1 | amij:EQM06_06130 | -
rxn38104_c: (2E,6E)-farnesyl diphosphate synthase | Geranyldiphosphate + Isopentenyldiphosphate => PPi + H+ + Farnesyldiphosphate | cytosol | 2.5.1.10 | amij:EQM06_06130 | -
rxn29019_c: Heppp Synthase | 4 Isopentenyldiphosphate + Farnesyldiphosphate => all-trans-Heptaprenyl diphosphate + 4 PPi + 4 H+ | cytosol | 2.5.1.30 | lpil:LIP_3428 or amij:EQM06_12265 | -
rxn38099_c: Trans,Trans-Farnesyl-Diphosphate:Isopentenyl-Diphosphate Farnesyltranstransferase | Isopentenyldiphosphate + Farnesyldiphosphate => Geranylgeranyl diphosphate + PPi + H+ | cytosol | 2.5.1.29 | amij:EQM06_06130 | -
rxn19956_c: (E)-4-hydroxy-3-methylbut-2-en-1-yl diphosphate reductase | NADPH + H+ + 1-Hydroxy-2-methyl-2-butenyl 4-diphosphate => H2O + NADP + Isopentenyldiphosphate | cytosol | 1.17.1.2 | tfr:BR63_04245 or sth:STH1670 | -
rxn32376_c: Di-Trans,Poly-Cis-Decaprenyl-Diphosphate:Isopentenyl-Diphosphate | trans,trans,cis-Geranylgeranyl diphosphate + 7 Isopentenyldiphosphate => 7 PPi + 7 H+ + Bactoprenyl diphosphate | cytosol | 2.5.1.31 | abut:Ami103574_06690 | -
rxn20839_c: Isopentenyl Phosphate Kinase | ATP + H+ + Isopentenyl phosphate <=> ADP + Isopentenyldiphosphate | cytosol | 2.7.4.-, 2.7.4.26 | - | -
rxn19646_c: 1-Deoxy-D-xylulose-5-phosphate isomeroreductase | 2-C-methyl-D-erythritol4-phosphate + NADP <=> NADPH + H+ + 1-deoxy-D-xylulose5-phosphate | cytosol | 1.1.1.267 | amic:Ami3637_13330 or psim:KR76_10670 | -
rxn01501_c: (R)-Mevalonate:NADP+ oxidoreductase (CoA acylating) | 2 NADP + CoA + Mevalonic acid <=> 2 NADPH + 2 H+ + HMG-CoA | cytosol | 1.1.1.34 | - | -